Organism: Tarenaya hassleriana
Source: MapMan bin assignment (PLAZA 5.0)

Genes assigned to this bin (4):
THA.LOC104823496, THA.LOC104816592, THA.LOC104826820, THA.LOC104804759

MapMan bin: Protein biosynthesis > ribosome biogenesis > large ribosomal subunit (LSU) > LSU proteome > component RPL40
Identifier: 17.1.2.1.43
Parent bin: Protein biosynthesis > ribosome biogenesis > large ribosomal subunit (LSU) > LSU proteome
